Pathway: Caffeine metabolism - Macadamia integrifolia (macadamia nut)
KEGG pathway ming00232
Organism: Macadamia integrifolia (macadamia nut) (Eukaryotes > Plants > Eudicots > Protea family)
Derived from the reference map by orthology, which does not show that the pathway is active here.
Class: Metabolism > Biosynthesis of other secondary metabolites

[Reactions]
  1-Methylxanthine => 1-Methyluric acid. 1-Methylxanthine + H2O + Oxygen <=> 1-Methyluric acid + Hydrogen peroxide (R07942, EC 1.17.3.2). Catalysed by xanthine dehydrogenase/oxidase: 122070457, 122070465, 122071657.
  1,3,7-Trimethyluric acid => 3,6,8-Trimethylallantoin. 1,3,7-Trimethyluric acid + Oxygen + 2 H2O <=> 3,6,8-Trimethylallantoin + CO2 + Hydrogen peroxide (R07981, EC 1.7.3.3). Catalysed by urate oxidase: 122058293.
  1,7-Dimethylxanthine => 1,7-Dimethyluric acid. 1,7-Dimethylxanthine + Oxygen + H2O <=> 1,7-Dimethyluric acid + Hydrogen peroxide (R07977, EC 1.17.3.2). Catalysed by xanthine dehydrogenase/oxidase: 122070457, 122070465, 122071657.
  7-Methylxanthine => Theobromine. S-Adenosyl-L-methionine + 7-Methylxanthine <=> S-Adenosyl-L-homocysteine + Theobromine (R07919, EC 2.1.1.160). Catalysed by caffeine synthase: 122087126.
  Theobromine => Caffeine. S-Adenosyl-L-methionine + Theobromine <=> S-Adenosyl-L-homocysteine + Caffeine (R07920, EC 2.1.1.160). Catalysed by caffeine synthase: 122087126.
  Theobromine => 3,7-Dimethyluric acid. Theobromine + H2O + Oxygen <=> 3,7-Dimethyluric acid + Hydrogen peroxide (R07978, EC 1.17.3.2). Catalysed by xanthine dehydrogenase/oxidase: 122070457, 122070465, 122071657.
  7-Methylxanthine => 7-Methyluric acid. 7-Methylxanthine + Oxygen + H2O <=> 7-Methyluric acid + Hydrogen peroxide (R07979, EC 1.17.3.2). Catalysed by xanthine dehydrogenase/oxidase: 122070457, 122070465, 122071657.
